One subsystem of panAsp_v2 (panAsp-GEM), a genome-scale metabolic model of Aspergillus oryzae: 4 reactions and 1 gene.

reaction | equation | compartment | EC | gene rule | PMID
1-methylxanthine:oxygen oxidoreductase | H2O + oxygen + 1-Methylxanthine => hydrogen peroxide + 1-Methyluric acid | cytoplasm | 1.17.3.2 | cluster_1078 | -
1,7-dimethylxanthine:oxygen oxidoreductase | H2O + oxygen + 1,7-Dimethylxanthine => hydrogen peroxide + 1,7-Dimethyluric acid | cytoplasm | 1.17.3.2 | cluster_1078 | -
3,7-dimethylxanthine:oxygen oxidoreductase | H2O + oxygen + Theobromine => hydrogen peroxide + 3,7-Dimethyluric acid | cytoplasm | 1.17.3.2 | cluster_1078 | -
7-methylxanthine:oxygen oxidoreductase | H2O + oxygen + 7-Methylxanthine => hydrogen peroxide + 7-Methyluric acid | cytoplasm | 1.17.3.2 | cluster_1078 | -

Subsystem: Caffeine metabolism